TRNA-queuosine biosynthesis in Vibrio aquimaris

Class: tRNA modification. Proteins placed by automatic annotation (unreviewed entries).

Member: preQ1 synthase (EC 1.7.1.13). Genes: queF (FIV01_16750, A0A5P9CPB8)
  7-aminomethyl-7-carbaguanine + 2 NADP(+) = 7-cyano-7-carbaguanine + 2 NADPH + 3 H(+) [RHEA:13409]
Member: tRNA-guanosine(34) preQ1 transglycosylase (EC 2.4.2.29). Genes: tgt (FIV01_02965, A0A5P9CH89)
  7-aminomethyl-7-carbaguanine + guanosine(34) in tRNA = 7-aminomethyl-7-carbaguanosine(34) in tRNA + guanine [RHEA:24104]
Member: S-adenosylmethionine:tRNA ribosyltransferase-isomerase (EC 2.4.99.17). Genes: queA (FIV01_02960, A0A5P9CGK4)
  7-aminomethyl-7-carbaguanosine(34) in tRNA + S-adenosyl-L-methionine = epoxyqueuosine(34) in tRNA + adenine + L-methionine + 2 H(+) [RHEA:32155]
Member: epoxyqueuosine reductase (EC 1.17.99.6). Genes: queG (FIV01_01420, A0A5P9CFN2)
  epoxyqueuosine(34) in tRNA + AH2 = queuosine(34) in tRNA + A + H2O [RHEA:32159]
